Ascorbate and aldarate metabolism in Pandoraea pulmonicola
Subsystem of 93221.13 (emmamglass/ProbioticsAndWomensHealth), a genome-scale metabolic model of Pandoraea pulmonicola. It holds 8 reactions and 13 genes.
The model file names no subsystems; reactions are grouped by the subsystem or pathway that their identifiers have in BiGG, VMH, KEGG or MetaCyc, so a group may be only a fragment of its pathway.
The model names genes by KEGG entries, such as ppul:RO07_03800. These are probably homologs, not this organism's own genes.

1. D-galactarate hydro-lyase, EC 4.2.1.42
   D-Mucic acid -> 5-Dehydro-4-deoxy-D-glucarate + H2O  (cytosol)
   Genes: ppul:RO07_03800

2. D-Glucarate hydro-lyase, EC 4.2.1.40
   D-Glucarate <-> H2O + 5-Dehydro-4-deoxy-D-glucarate  (cytosol)
   Genes: ppul:RO07_03885 or ppul:RO07_23590

3. 5-Dehydro-4-deoxy-D-glucarate hydro-lyase (decarboxylating), EC 4.2.1.41
   5-Dehydro-4-deoxy-D-glucarate + H+ -> H2O + CO2 + 2,5-Dioxopentanoate  (cytosol)
   Genes: ppul:RO07_03805

4. D-Glucuronolactone:NAD+ oxidoreductase, EC 1.2.1.3
   Glucurone + 2 H2O + NAD <-> D-Glucarate + NADH + 3 H+  (cytosol)
   Genes: ppul:RO07_20170 or ppul:RO07_00865 or ppul:RO07_11550 or bxe:Bxe_A0172 or ppul:RO07_15425 or sld:T261_0279

5. D-glucarate hydro-lyase, EC 4.2.1.40
   D-Glucarate <-> 2-Dehydro-3-deoxy-D-glucarate + H2O  (cytosol)
   Genes: ppul:RO07_03885 or ppul:RO07_23590

6. L-Arabinono-1,4-lactone lactonohydrolase, EC 3.1.1.15
   L-Arabinono-1,4-lactone + H2O <-> L-Arabinonate + H+  (cytosol)
   Genes: ppx:T1E_2062

7. Rxnqt-4142, EC 3.1.3.-, 3.1.3.93
   L-Galactose 1-phosphate + H2O -> Phosphate + L-Galactose  (cytosol)
   Genes: ppul:RO07_16500

8. L-Galactose:Nad+ 1-Oxidoreductase, EC 1.1.1.122, 1.1.1.316
   L-Galactose + NAD <-> L-Galactono-1,4-lactone + NADH + H+  (cytosol)
   Genes: ppul:RO07_16975

Genes: ppul:RO07_03800, ppul:RO07_20170, ppul:RO07_00865, ppul:RO07_11550, bxe:Bxe_A0172, ppul:RO07_15425, sld:T261_0279, ppul:RO07_03885, ppul:RO07_23590, ppul:RO07_16975, ppul:RO07_03805, ppx:T1E_2062, ppul:RO07_16500